Biosynthesis of various plant secondary metabolites - Acidiphilium multivorum
KEGG pathway amv00999
Organism: Acidiphilium multivorum (Prokaryotes > Bacteria > Alphaproteobacteria > Acidiphilium)
Projected from a reference pathway through KEGG orthologs, so not all of it need apply to this organism.
Only part of this genome's gene assignments is listed here.
Class: Metabolism > Biosynthesis of other secondary metabolites

## Reactions
* L-Methionine => S-Adenosyl-L-methionine. Orthophosphate + Diphosphate + S-Adenosyl-L-methionine <=> ATP + L-Methionine + H2O (R00177, EC 2.5.1.6). Catalysed by S-adenosylmethionine synthetase: metK (ACMV_08370).
* cis-beta-D-Glucosyl-2-hydroxycinnamate => cis-2-Hydroxycinnamate. cis-beta-D-Glucosyl-2-hydroxycinnamate + H2O <=> cis-2-Hydroxycinnamate + D-Glucose (R04998, EC 3.2.1.21). Catalysed by beta-glucosidase: ACMV_06430.
* 3-Dehydroshikimate => 3,5-Dehydroshikimate. 3-Dehydroshikimate + NADP+ <=> 3,5-Dehydroshikimate + NADPH + H+ (R12885, EC 1.1.1.25). Catalysed by shikimate dehydrogenase: aroE (ACMV_30910).
